PDHA2: predicted functional interactions
Reactome functional interaction network. Organism: Homo sapiens.

- PDHA2 has a predicted functional interaction (classifier score) with CS (0.92), IDH3A (0.92), OGDHL (0.90), SDHB (0.91).